Organism: Kyrpidia spormannii. Proteins placed by automatic annotation (unreviewed entries).

Sub-pathway: L-cysteine from L-serine
Step 1 of 2: serine O-acetyltransferase (EC 2.3.1.30). Genes: cysE (COOX1_0142, A0A2K8N2A1)
  L-serine + acetyl-CoA = O-acetyl-L-serine + CoA [RHEA:24560]
Step 2 of 2: cysteine synthase (EC 2.5.1.47). Genes: cysK (CVV65_09775, A0A2K8N769)
  O-acetyl-L-serine + hydrogen sulfide = L-cysteine + acetate [RHEA:14829]

Pathway: L-cysteine biosynthesis (amino-acid biosynthesis) in Kyrpidia spormannii.
